Organism: Ovis aries

Ligands in cell-cell communication lists:
LGI1: listed by ConnectomeDB2025; inferred from the human pair; PMID 18974846
LGI2: listed by ConnectomeDB2025; inferred from the human pair; PMID 20220021
LGI4: listed by ConnectomeDB2025; inferred from the human pair; PMID 18974846, 20220021

Receptor: ADAM11